L-ascorbate biosynthesis I (L-galactose pathway) in Chrysoparadoxa australica
Subsystem of phaeogem Chrysoparadoxa australica, a genome-scale metabolic model of Chrysoparadoxa australica. It holds 3 reactions and 9 genes.

1. GLDHase (GALACTONOLACTONE-DEHYDROGENASE-RXN)
   L-galactono-1,4-lactone + 2 an oxidized c-type cytochrome => L-ascorbate + 2 a reduced c-type cytochrome + 3 H+  (cytosol)
   Genes: (C_australica_Contig_373_13_1) or (C_australica_Contig_288_8_1) or (C_australica_Contig_998_3_1) or (C_australica_Contig_998_3_1 and C_australica_Contig_24_26_2)

2. GDP-mannose 3,5-epimerase (RXN-7772)
   GDP-α-D-mannose => GDP-β-L-galactose  (cytosol)
   Genes: C_australica_Contig_313_11_1 and C_australica_Contig_3517_2_1

3. RXNQT-4142
   β-L-galactose 1-phosphate + H2O => L-galactopyranose + phosphate  (cytosol)
   Genes: (C_australica_Contig_2533_1_1 and C_australica_Contig_16323_1_1) or (C_australica_Contig_34_12_1)